MapMan bin: Coenzyme metabolism > tetrapyrrol biosynthesis > 5-aminolevulinic acid formation > glutamyl-tRNA synthetase (GluRS)
Species: Oryza sativa ssp. japonica
Database: MapMan bin assignment (PLAZA 5.0)
Identifier: 7.12.1.1
Parent bin: Coenzyme metabolism > tetrapyrrol biosynthesis > 5-aminolevulinic acid formation

Genes assigned to this bin (1):
- LOC4328118 (glutamate--tRNA ligase, chloroplastic/mitochondrial)
